# Coenzyme metabolism > FMN/FAD biosynthesis > pyrimidine phosphatase (PyrP)

Organism: Beta vulgaris subsp. vulgaris
Source: MapMan bin assignment (MapMan store resource 534)

Genes assigned to this bin (1):
- bv2_033450_acmm

Identifier: 7.10.6
Parent bin: Coenzyme metabolism > FMN/FAD biosynthesis
